Pathway: Quorum sensing - Oceanobacillus zhaokaii
KEGG pathway ocn02024
Organism: Oceanobacillus zhaokaii (Prokaryotes > Bacteria > Bacilli > Oceanobacillus)
The steps and any description are KEGG's general ones. This genome's genes are matched to them by orthology.
Class: Cellular Processes > Cellular community - prokaryotes

[Interactions and regulation (reference wiring, genes placed by orthology)]
CUC15_06020 [luxS]/CUC15_06670 [luxS] is linked to R-THMF (relation type not given).
R-THMF is linked to CUC15_15710 [lsrR] (relation type not given).
CUC15_15710 [lsrR] represses expression of CUC15_15705 [lsrA], CUC15_15690 [lsrB], CUC15_15700 [lsrC], CUC15_15695 [lsrD], CUC15_15685 [lsrF], CUC15_15715 [lsrK] and CUC15_15710 [lsrR].
CUC15_17645 [spo0F] activates spo0A by phosphorylation.
CUC15_11905 [spo0B] activates spo0A by phosphorylation.

[Genes]
CUC15_06020: S-ribosylhomocysteine lyase [K07173; EC 4.4.1.21]
CUC15_06670: S-ribosylhomocysteine lyase [K07173; EC 4.4.1.21]
CUC15_09560: RNA chaperone Hfq [K03666]
CUC15_02585: anthranilate synthase component I [K01657; EC 4.1.3.27]
CUC15_02580: aminodeoxychorismate/anthranilate synthase component II [K01658; EC 4.1.3.27]
CUC15_05915: phenazine biosynthesis protein [K06998; EC 5.3.3.17]
CUC15_15690: autoinducer 2 ABC transporter substrate-binding protein LsrB [K10555]
CUC15_15700: sugar ABC transporter permease [K10556]
CUC15_15695: autoinducer 2 import system permease LsrD [K10557]
CUC15_15705: ABC transporter ATP-binding protein [K10558]
CUC15_15715: autoinducer-2 kinase [K11216; EC 2.7.1.189]
CUC15_15710: sugar-binding protein [K11531]
CUC15_15685: 3-hydroxy-5-phosphonooxypentane-2,4-dione thiolase [K08321; EC 2.3.1.245]
CUC15_16265: ABC transporter substrate-binding protein [K02055]
CUC15_16335: ABC transporter substrate-binding protein [K02055]
CUC15_16250: ABC transporter permease [K02053]
CUC15_16320: ABC transporter permease [K02053]
CUC15_16255: ABC transporter permease [K02054]
CUC15_16325: ABC transporter permease [K02054]
CUC15_16245: ABC transporter ATP-binding protein [K02052]
CUC15_16330: Fe3+/spermidine/putrescine ABC transporter ATP-binding protein [K02052]
CUC15_04025: ABC transporter permease [K01999]
CUC15_15300: ethanolamine utilization protein EutJ [K01999]
CUC15_15305: ethanolamine utilization protein EutJ [K01999]
CUC15_19000: ethanolamine utilization protein EutJ [K01999]
CUC15_04040: branched-chain amino acid ABC transporter permease [K01997]
CUC15_15325: branched-chain amino acid ABC transporter permease [K01997]
CUC15_18995: branched-chain amino acid ABC transporter permease [K01997]
CUC15_04045: branched-chain amino acid ABC transporter permease [K01998]
CUC15_15320: branched-chain amino acid ABC transporter permease [K01998]
CUC15_18990: branched-chain amino acid ABC transporter permease [K01998]
CUC15_04030: ABC transporter ATP-binding protein [K01995]
livG (CUC15_15315): high-affinity branched-chain amino acid ABC transporter ATP-binding protein LivG [K01995]
livG (CUC15_18985): high-affinity branched-chain amino acid ABC transporter ATP-binding protein LivG [K01995]
CUC15_04035: ABC transporter ATP-binding protein [K01996]
livF (CUC15_15310): branched-chain amino acid ABC transporter ATP-binding protein [K01996]
CUC15_18980: ABC transporter ATP-binding protein [K01996]
CUC15_12155: long-chain fatty acid--CoA ligase [K01897; EC 6.2.1.3]
CUC15_15345: AMP-dependent synthetase [K01897; EC 6.2.1.3]
CUC15_15355: long-chain fatty acid--CoA ligase [K01897; EC 6.2.1.3]
CUC15_01850: GTP cyclohydrolase [K01497; EC 3.5.4.25]
ribD (CUC15_01845): riboflavin biosynthesis protein RibD [K11752; EC 3.5.4.26, 1.1.1.193]
CUC15_17975: ABC transporter substrate-binding protein [K15580]
CUC15_18045: peptide ABC transporter substrate-binding protein [K15580]
CUC15_18500: peptide ABC transporter substrate-binding protein [K15580]
CUC15_17970: peptide ABC transporter permease [K15581]
CUC15_18040: peptide ABC transporter permease [K15581]
CUC15_17965: diguanylate cyclase [K15582]
CUC15_18035: ABC transporter permease [K15582]
CUC15_17960: peptide ABC transporter ATP-binding protein [K15583]
CUC15_18030: peptide ABC transporter ATP-binding protein [K15583]
CUC15_17955: oligopeptide ABC transporter ATP-binding protein OppF [K10823]
CUC15_18025: peptide ABC transporter ATP-binding protein [K10823]
CUC15_02815: nickel ABC transporter substrate-binding protein [K02035]
CUC15_14830: oligopeptide ABC transporter substrate-binding protein [K02035]
CUC15_02820: ABC transporter permease [K02033]
CUC15_14840: peptide ABC transporter permease [K02033]
CUC15_02825: ABC transporter permease [K02034]
CUC15_14835: peptide ABC transporter permease [K02034]
CUC15_02830: hypothetical protein [K02031]
CUC15_14850: dipeptide/oligopeptide/nickel ABC transporter ATP-binding protein [K02031]
CUC15_14845: ABC transporter ATP-binding protein [K02032]
CUC15_17445: oligopeptide ABC transporter ATP-binding protein OppF [K02032]
CUC15_06255: OxaA precursor [K03217]
CUC15_19910: OxaA precursor [K03217]
CUC15_07355: competence protein [K02250]
CUC15_17380: competence protein [K02250]
CUC15_11830: protein translocase subunit SecDF [K12257]
CUC15_00585: preprotein translocase subunit SecE [K03073]
CUC15_13840: preprotein translocase subunit SecG [K03075]
CUC15_00760: preprotein translocase subunit SecY [K03076]
yajC (CUC15_11850): preprotein translocase subunit YajC [K03210]
CUC15_14210: preprotein translocase subunit SecA [K03070; EC 7.4.2.8]
CUC15_09030: signal recognition particle-docking protein FtsY [K03110]
CUC15_09040: signal recognition particle protein [K03106; EC 3.6.5.4]
CUC15_14300: DNA-binding response regulator [K07692]
CUC15_17645: response regulator [K02490]
CUC15_11905: hypothetical protein [K06375; EC 2.7.-.-]
spo0A (CUC15_11010): sporulation transcription factor Spo0A [K07699]
